Organism: Chryseobacterium piperi. Proteins placed by automatic annotation (unreviewed entries).

Sub-pathway: L-histidine from 5-phospho-alpha-D-ribose 1-diphosphate
Step 1 of 9: ATP phosphoribosyltransferase (EC 2.4.2.17). Genes: hisG (IQ37_17780, A0A086AIH9)
  1-(5-phospho-beta-D-ribosyl)-ATP + diphosphate = 5-phospho-alpha-D-ribose 1-diphosphate + ATP [RHEA:18473]
Step 3 of 9: phosphoribosyl-AMP cyclohydrolase (EC 3.5.4.19); phosphoribosyl-ATP diphosphatase (EC 3.6.1.31). Genes: hisI (IQ37_17745, A0A086AIH2)
  1-(5-phospho-beta-D-ribosyl)-5'-AMP + H2O = 1-(5-phospho-beta-D-ribosyl)-5-[(5-phospho-beta-D-ribosylamino)methylideneamino]imidazole-4-carboxamide [RHEA:20049]
  1-(5-phospho-beta-D-ribosyl)-ATP + H2O = 1-(5-phospho-beta-D-ribosyl)-5'-AMP + diphosphate + H(+) [RHEA:22828]
Step 4 of 9: 1-(5-phosphoribosyl)-5-[(5-phosphoribosylamino)methylideneamino]imidazole-4-carboxamide isomerase (EC 5.3.1.16). Genes: hisA (IQ37_17755, A0A086AIH4)
  1-(5-phospho-beta-D-ribosyl)-5-[(5-phospho-beta-D-ribosylamino)methylideneamino]imidazole-4-carboxamide = 5-[(5-phospho-1-deoxy-D-ribulos-1-ylimino)methylamino]-1-(5-phospho-beta-D-ribosyl)imidazole-4-carboxamide [RHEA:15469]
Step 5 of 9: imidazole glycerol-phosphate synthase (EC 4.3.2.10). Genes: hisF (IQ37_17750, A0A086AIH3)
  5-[(5-phospho-1-deoxy-D-ribulos-1-ylimino)methylamino]-1-(5-phospho-beta-D-ribosyl)imidazole-4-carboxamide + L-glutamine = D-erythro-1-(imidazol-4-yl)glycerol 3-phosphate + 5-amino-1-(5-phospho-beta-D-ribosyl)imidazole-4-carboxamide + L-glutamate + H(+) [RHEA:24793]
Step 5 of 9: imidazole glycerol-phosphate synthase (EC 4.3.2.10); glutaminase (EC 3.5.1.2). Genes: hisH (IQ37_17760, A0A086AIH5)
  5-[(5-phospho-1-deoxy-D-ribulos-1-ylimino)methylamino]-1-(5-phospho-beta-D-ribosyl)imidazole-4-carboxamide + L-glutamine = D-erythro-1-(imidazol-4-yl)glycerol 3-phosphate + 5-amino-1-(5-phospho-beta-D-ribosyl)imidazole-4-carboxamide + L-glutamate + H(+) [RHEA:24793]
  L-glutamine + H2O = L-glutamate + NH4(+) [RHEA:15889]
Step 6 of 9: imidazoleglycerol-phosphate dehydratase (EC 4.2.1.19); histidinol-phosphatase (EC 3.1.3.15). Genes: hisB (IQ37_17765, A0A086AIH6)
  D-erythro-1-(imidazol-4-yl)glycerol 3-phosphate = 3-(imidazol-4-yl)-2-oxopropyl phosphate + H2O [RHEA:11040]
  L-histidinol phosphate + H2O = L-histidinol + phosphate [RHEA:14465]
Step 7 of 9: histidinol-phosphate transaminase (EC 2.6.1.9). Genes: hisC (IQ37_17770, A0A086AIH7)
  L-histidinol phosphate + 2-oxoglutarate = 3-(imidazol-4-yl)-2-oxopropyl phosphate + L-glutamate [RHEA:23744]
Step 9 of 9: histidinol dehydrogenase (EC 1.1.1.23). Genes: hisD (IQ37_17775, A0A086AIH8)
  L-histidinol + 2 NAD(+) + H2O = L-histidine + 2 NADH + 3 H(+) [RHEA:20641]

Pathway: L-histidine biosynthesis (amino-acid biosynthesis) in Chryseobacterium piperi.
